A KEGG organism pathway
Organism: Hirundo rustica (Barn swallow) (Eukaryotes > Animals > Birds > Passeriformes)
Projected from a reference pathway through KEGG orthologs, so not all of it need apply to this organism.

## Interactions and regulation (reference wiring, genes placed by orthology)
SUGT1 activates NOD1.
NOD1 activates ATG16L1 and RIPK2/120757555 [RIPK2].
ATG16L1 binds ATG5 and ATG12.
ATG16L1 activates GABARAP group (GABARAP, GABARAPL1, GABARAPL2, MAP1LC3C, MAP1LC3B, MAP1LC3A).
ATG12 activates GABARAP group.
ATG5 binds ATG12.
ATG5 activates GABARAP group.
RIPK2/120757555 [RIPK2] activates TAB1/TAB2/TAB3 and TRAF3.
TRAF3 activates IKBKE.
IKBKE binds TBK1 and TANK.
IKBKE activates IRF7 by phosphorylation.
IRF7 activates 120765752 [IFNA] group (120765752 [IFNA], 120765091 [IFNB], 120765093 [IFNB], 120765095 [IFNB]).
TAB1/TAB2/TAB3 binds MAP3K7.
MAP3K7 activates CHUK/IKBKB, MAPK1, MAPK10/MAPK8/MAPK9 and MAPK11 group (MAPK11, MAPK12, MAPK13, MAPK14) by phosphorylation.
CHUK/IKBKB phosphorylates NFKBIA/NFKBIB.
NFKBIA/NFKBIB dissociates from NFKB1/RELA.
NFKB1/RELA activates 120763993 [IL1B], IL18, IL6, 120752974 [IL8]/120753087 [IL8]/120753109 [IL8], 120761395 [CCL5] and CAMP.
MAPK1 activates 120756728 [JUN]/120756742 [JUN] by phosphorylation.
120756728 [JUN]/120756742 [JUN] activates 120763993 [IL1B], IL18, IL6, 120752974 [IL8]/120753087 [IL8]/120753109 [IL8], 120761395 [CCL5] and CAMP.
MAPK11 group activates 120756728 [JUN]/120756742 [JUN] by phosphorylation.
MAPK10/MAPK8/MAPK9 activates 120756728 [JUN]/120756742 [JUN] by phosphorylation.
XIAP activates RIPK2/120757555 [RIPK2] by ubiquitination.
120748498 [BIRC2_3] activates RIPK2/120757555 [RIPK2] by ubiquitination.
CARD9 activates RIPK2/120757555 [RIPK2].
TRAF2/TRAF5/TRAF6 activates RIPK2/120757555 [RIPK2].
TNFAIP3 activates RIPK2/120757555 [RIPK2].
NLRX1 inhibits MAVS.
MAVS activates TRAF3.
Calcium cation activates CASR/GPRC6A.
CASR/GPRC6A activates PLCB3/PLCB2/120751182 [PLCB].
PLCB3/PLCB2/120751182 [PLCB] activates D-myo-Inositol 1,4,5-trisphosphate.
D-myo-Inositol 1,4,5-trisphosphate activates ITPR1/ITPR2/ITPR3.
ITPR1/ITPR2/ITPR3 activates Calcium cation.
RNASEL activates DHX33.
DHX33 binds MAVS.
MAVS binds MFN1/MFN2.
TLR4 activates TICAM1 and MYD88.
TICAM1 activates IRF7.
MYD88 activates IRAK4.
IRAK4 binds TRAF6.
120765752 [IFNA] group activates IFNAR1/IFNAR2.
IFNAR1/IFNAR2 activates JAK1 and TYK2.
JAK1 binds TYK2.
JAK1 activates STAT1/STAT2.
NAMPT activates CYBB.
CYBB binds 120757694 [CYBA].
L-Homocysteine activates CYBB.
RIPK1 activates DNM1L.
TXNIP binds TXN2/120765293 [TXN].
SUGT1 binds HSP90AB1/HSP90AA1.
NFKBIA/NFKBIB activates NFKB1/RELA by dissociation.
120753698 [NLRP12] inhibits NFKB1/RELA.
RHOA activates PKN2.
STING1 activates TBK1.
TBK1 activates IRF7 and NFKB1/RELA.
NFKB1/RELA activates 120765752 [IFNA] group.

## Genes
RNASEL (120756723): ribonuclease L [K01165]
CTSB (120750093): cathepsin B [K01363; EC 3.4.22.1]
BCL2 (120757785): apoptosis regulator Bcl-2 isoform X1 [K02161]
FADD (120754742): FAS-associated death domain protein [K02373]
NFKB1 (120752794): nuclear factor NF-kappa-B p105 subunit [K02580]
NFKBIB (120747826): NF-kappa-B inhibitor beta [K02581]
RIPK1 (120763173): receptor-interacting serine/threonine-protein kinase 1 [K02861; EC 2.7.11.1]
TRAF2 (120761764): TNF receptor-associated factor 2 isoform X2 [K03173; EC 2.3.2.27]
TRAF3 (120753830): TNF receptor-associated factor 3 [K03174]
TRAF6 (120754032): TNF receptor-associated factor 6 [K03175; EC 2.3.2.27]
PANX1 (120749623): pannexin 1 [K03443]
NAMPT (120751567): nicotinamide phosphoribosyltransferase [K03462; EC 2.4.2.12]
TXN2 (120751538): thioredoxin [K03671]
120765293: thioredoxin [K03671]
HSP90AB1 (120750582): heat shock protein HSP 90-beta [K04079]
HSP90AA1 (120754656): heat shock protein HSP 90-alpha isoform X1 [K04079]
MAPK1 (120760754): mitogen-activated protein kinase 1 [K04371; EC 2.7.11.24]
TAB1 (120752343): TAK1-binding protein 1 [K04403]
TAB2 (120750531): TAK1-binding protein 2 [K04404]
MAP3K7 (120750098): mitogen-activated protein kinase kinase kinase 7 isoform X3 [K04427; EC 2.7.11.25]
MAPK10 (120752924): mitogen-activated protein kinase 10 isoform X1 [K04440; EC 2.7.11.24]
MAPK8 (120755638): mitogen-activated protein kinase 8 isoform X1 [K04440; EC 2.7.11.24]
MAPK9 (120759043): mitogen-activated protein kinase 9 isoform X1 [K04440; EC 2.7.11.24]
MAPK11 (120751527): mitogen-activated protein kinase 11 isoform X1 [K04441; EC 2.7.11.24]
MAPK12 (120751528): mitogen-activated protein kinase 12 isoform X1 [K04441; EC 2.7.11.24]
MAPK13 (120762702): mitogen-activated protein kinase 13 isoform X2 [K04441; EC 2.7.11.24]
MAPK14 (120762703): mitogen-activated protein kinase 14 isoform X1 [K04441; EC 2.7.11.24]
120756728: transcription factor Jun [K04448]
120756742: transcription factor Jun [K04448]
CHUK (120755651): inhibitor of nuclear factor kappa-B kinase subunit alpha [K04467; EC 2.7.11.10]
RHOA (120758077): transforming protein RhoA [K04513]
120763993: interleukin-1 beta-like isoform X1 [K04519]
BCL2L1 (120760231): bcl-2-like protein 1 [K04570]
CASR (120749573): extracellular calcium-sensing receptor [K04612]
GPRC6A (120750622): G-protein coupled receptor family C group 6 member A isoform X1 [K04622]
XIAP (120761969): E3 ubiquitin-protein ligase XIAP [K04725; EC 2.3.2.27]
MYD88 (120762395): myeloid differentiation primary response protein MyD88 [K04729]
IRAK4 (120752462): interleukin-1 receptor-associated kinase 4 isoform X1 [K04733; EC 2.7.11.1]
NFKBIA (120754750): NF-kappa-B inhibitor alpha [K04734]
RELA (120747638): transcription factor p65 [K04735]
ITPR1 (120758348): inositol 1,4,5-trisphosphate receptor type 1 [K04958]
ITPR2 (120751508): inositol 1,4,5-triphosphate receptor type 2 [K04959]
ITPR3 (120762731): inositol 1,4,5-triphosphate receptor type 3 [K04960]
120761293: transient receptor potential cation channel subfamily V member 2 [K04971]
TRPM2 (120757356): transient receptor potential cation channel subfamily M member 2 [K04977; EC 3.6.1.13]
TRPM7 (120758977): transient receptor potential cation channel subfamily M member 7 isoform X1 [K04982; EC 2.7.11.1]
IFNAR1 (120749450): interferon receptor 1 [K05130]
IFNAR2 (120749509): interferon receptor 2 [K05131]
IL6 (120751263): interleukin 6 [K05405]
TBK1 (120751912): serine/threonine-protein kinase TBK1 [K05410; EC 2.7.11.10]
120765752: interferon alpha [K05414]
120765091: interferon-like [K05415]
120765093: interferon-like [K05415]
120765095: interferon-like [K05415]
IL18 (120762619): interleukin 18 [K05482]
TICAM1 (120763350): toll-like receptor adapter molecule 1 [K05842]
PLCB3 (120747796): 1-phosphatidylinositol 4,5-bisphosphate phosphodiesterase beta-3 [K05858; EC 3.1.4.11]
120751182: 1-phosphatidylinositol 4,5-bisphosphate phosphodiesterase beta-1 isoform X1 [K05858; EC 3.1.4.11]
PLCB2 (120753689): 1-phosphatidylinositol 4,5-bisphosphate phosphodiesterase beta-2 isoform X1 [K05858; EC 3.1.4.11]
VDAC1 (120759241): voltage-dependent anion channel protein 1 [K05862]
MFN2 (120762234): mitofusin-2 [K06030; EC 3.6.5.-]
PRKCD (120758436): protein kinase C delta type isoform X1 [K06068; EC 2.7.11.13]
YWHAE (120761374): 14-3-3 protein epsilon [K06630]
IKBKB (120764068): inhibitor of nuclear factor kappa-B kinase subunit beta [K07209; EC 2.7.11.10]
IKBKE (120762934): inhibitor of nuclear factor kappa-B kinase subunit epsilon [K07211; EC 2.7.11.10]
120757694: cytochrome b-245 light chain [K08009]
ATG12 (120765739): ubiquitin-like protein ATG12 [K08336]
ATG5 (120750600): autophagy protein 5 [K08339]
GABARAP (120748076): gamma-aminobutyric acid receptor-associated protein [K08341]
GABARAPL1 (120751464): gamma-aminobutyric acid receptor-associated protein-like 1 [K08341]
GABARAPL2 (120757931): gamma-aminobutyric acid receptor-associated protein-like 2 [K08341]
NOD1 (120760604): nucleotide-binding oligomerization domain-containing protein 1 [K08727]
RIPK2 (120755475): receptor-interacting serine/threonine-protein kinase 2 isoform X1 [K08846; EC 2.7.11.1]
120757555: receptor-interacting serine/threonine-protein kinase 2-like isoform X1 [K08846; EC 2.7.11.1]
IRF7 (120754782): interferon regulatory factor 7 [K09447]
TRAF5 (120750959): TNF receptor-associated factor 5 [K09849]
120752974: interleukin-8-like [K10030]
120753087: interleukin-8-like [K10030]
120753109: interleukin-8-like [K10030]
TLR4 (120761701): toll-like receptor 4 [K10160]
MAP1LC3C (120750379): microtubule-associated proteins 1A/1B light chain 3C [K10435]
MAP1LC3B (120758029): microtubule-associated proteins 1A/1B light chain 3B [K10435]
MAP1LC3A (120760019): microtubule-associated proteins 1A/1B light chain 3A [K10435]
JAK1 (120756774): tyrosine-protein kinase JAK1 [K11217; EC 2.7.10.2]
TYK2 (120764740): non-receptor tyrosine-protein kinase TYK2 isoform X1 [K11219; EC 2.7.10.2]
STAT1 (120755497): signal transducer and activator of transcription 1 [K11220]
STAT2 (120764444): signal transducer and activator of transcription 2 [K11221]
TNFAIP3 (120750956): tumor necrosis factor, alpha-induced protein 3 [K11859; EC 3.4.19.12]
BRCC3 (120762083): BRCA1/BRCA2-containing complex subunit 3 [K11864; EC 3.4.19.-]
120761395: C-C motif chemokine 5-like [K12499]
MAVS (120753208): mitochondrial antiviral-signaling protein [K12648]
TANK (120755319): TRAF family member-associated NF-kappa-B activator isoform X1 [K12650]
NLRX1 (120762592): NLR family member X1 [K12653]
STING1 (120759271): stimulator of interferon genes protein [K12654]
TAB3 (120748515): TAK1-binding protein 3 [K12793]
CARD9 (120761733): caspase recruitment domain-containing protein 9 [K12794]
SUGT1 (120749293): suppressor of G2 allele of SKP1 [K12795]
ERBIN (120765644): erbb2-interacting protein [K12796]
PSTPIP1 (120759000): proline-serine-threonine phosphatase-interacting protein 1 [K12804]
CAMP (120757408): cathelicidin antimicrobial peptide [K13916]
VDAC2 (120756206): voltage-dependent anion channel protein 2 [K15040]
VDAC3 (120764070): voltage-dependent anion channel protein 3 [K15041]
120748498: baculoviral IAP repeat-containing protein 2/3 [K16060]
DNM1L (120751406): dynamin-1-like protein isoform X1 [K17065; EC 3.6.5.5]
DHX33 (120761502): ATP-dependent RNA helicase DHX33 [K17820; EC 5.6.2.6]
ATG16L1 (120756992): autophagy-related protein 16-1 isoform X1 [K17890]
MCU (120755774): calcium uniporter protein, mitochondrial [K20858]
120753698: NACHT, LRR and PYD domains-containing protein 12 [K20865]
NEK7 (120756373): serine/threonine-protein kinase Nek7 [K20876; EC 2.7.11.34]
ANTXR2 (120752663): anthrax toxin receptor [K20909]
ANTXRL (120755944): anthrax toxin receptor [K20909]
ANTXR1 (120763957): anthrax toxin receptor [K20909]
TXNIP (120764335): thioredoxin-interacting protein [K20910]
TP53BP1 (120758610): tumor suppressor p53-binding protein 1 [K20915]
120750741: beta-defensin 4 [K21100]
MFN1 (120756989): mitofusin 1 [K21356; EC 3.6.5.-]
CYBB (120748694): cytochrome b-245 heavy chain [K21421; EC 1.-.-.-]
PKN2 (120756343): serine/threonine-protein kinase N2 isoform X1 [K23691; EC 2.7.11.13]

This pathway is NOD-like receptor signaling pathway - Hirundo rustica (Barn swallow).
KEGG pathway hrt04621
Class: Organismal Systems > Immune system
